Organism: Achromobacter kerstersii. Proteins placed by automatic annotation (unreviewed entries).

Other members. Genes: nasD (LMG3441_01446, A0A6S6ZGX0)

Pathway: nitrate reduction (assimilation) (nitrogen metabolism) in Achromobacter kerstersii.
